L-arginine biosynthesis in Fusarium albosuccineum

Class: Amino-acid biosynthesis. Proteins placed by automatic annotation (unreviewed entries).

Sub-pathway: L-arginine from L-ornithine and carbamoyl phosphate
Step 3 of 3: argininosuccinate lyase (EC 4.3.2.1). Genes: FALBO_12482 (A0A8H4P7Y2), FALBO_7847 (A0A8H4PAG1)
  2-(N(omega)-L-arginino)succinate = fumarate + L-arginine [RHEA:24020]

Sub-pathway: N(2)-acetyl-L-ornithine from L-glutamate
Step 1 of 4: amino-acid N-acetyltransferase (EC 2.3.1.1). Genes: FALBO_9960 (A0A8H4PA84)
  L-glutamate + acetyl-CoA = N-acetyl-L-glutamate + CoA + H(+) [RHEA:24292]
Step 1 of 4: amino-acid N-acetyltransferase (EC 2.3.1.1); glutamate N-acetyltransferase (EC 2.3.1.35). Genes: FALBO_3398 (A0A8H4LLA1)
  L-glutamate + acetyl-CoA = N-acetyl-L-glutamate + CoA + H(+) [RHEA:24292]
  N(2)-acetyl-L-ornithine + L-glutamate = N-acetyl-L-glutamate + L-ornithine [RHEA:15349]
Step 2 of 4: acetylglutamate kinase (EC 2.7.2.8). Genes: FALBO_11736 (A0A8H4L3A2)
  N-acetyl-L-glutamate + ATP = N-acetyl-L-glutamyl 5-phosphate + ADP [RHEA:14629]

Not placed at a step:
Member. Genes: FALBO_11895 (A0A8H4L505)
  ATP + H2O = ADP + phosphate + H(+) [RHEA:13065]
Other members. Genes: FALBO_10348 (A0A8H4L4B2), FALBO_5515 (A0A8H4LGH1), FALBO_3395 (A0A8H4LHG0), FALBO_11337 (A0A8H4PA60), FALBO_6481 (A0A8H4PK21)
